# Protein biosynthesis > ribosome biogenesis > small ribosomal subunit (SSU) > SSU proteome > component eS24

Organism: Beta vulgaris subsp. vulgaris
Source: MapMan bin assignment (MapMan store resource 534)

Genes assigned to this bin (2):
- bv5_119340_srca
- bv9_204940_assn

Identifier: 17.1.3.1.26
Parent bin: Protein biosynthesis > ribosome biogenesis > small ribosomal subunit (SSU) > SSU proteome
